NAD(+) biosynthesis in Nitrincola nitratireducens

Class: Cofactor biosynthesis. Proteins placed by automatic annotation (unreviewed entries).

Sub-pathway: iminoaspartate from L-aspartate (oxidase route)
Step 1 of 1: L-aspartate oxidase (EC 1.4.3.16). Genes: nadB (D791_01335, W9V615)
  L-aspartate + O2 = iminosuccinate + H2O2 [RHEA:25876]

Sub-pathway: nicotinate D-ribonucleotide from quinolinate
Step 1 of 1: nicotinate-nucleotide diphosphorylase (carboxylating) (EC 2.4.2.19). Genes: nadC (D791_01090, W9V5J2)
  nicotinate beta-D-ribonucleotide + CO2 + diphosphate = quinolinate + 5-phospho-alpha-D-ribose 1-diphosphate + 2 H(+) [RHEA:12733]

Sub-pathway: deamido-NAD(+) from nicotinate D-ribonucleotide
Step 1 of 1: nicotinate-nucleotide adenylyltransferase (EC 2.7.7.18). Genes: nadD (D791_02887, W9USA9)
  nicotinate beta-D-ribonucleotide + ATP + H(+) = deamido-NAD(+) + diphosphate [RHEA:22860]

Sub-pathway: NAD(+) from deamido-NAD(+) (L-Gln route)
Step 1 of 1: NAD(+) synthase (glutamine-hydrolyzing) (EC 6.3.5.1). Genes: nadE (D791_02733, W9VIJ0)
  deamido-NAD(+) + L-glutamine + ATP + H2O = L-glutamate + AMP + diphosphate + NAD(+) + H(+) [RHEA:24384]

Not placed at a step:
Other members. Genes: nadA_1 (D791_01613, W9V3G4), nadA_2 (D791_01614, W9V5U9)
